# Chromatin organisation > DNA methylation > RNA-directed DNA methylation (RdDM) pathway > auxiliary factor (MORC)

Organism: Oryza sativa Kitaake
Source: MapMan bin assignment (PLAZA 5.0)

Genes assigned to this bin (7):
OsKitaake06g155800 OsKitaake11g125500 OsKitaake04g072900 OsKitaake06g218000 OsKitaake01g204200 OsKitaake02g165800 OsKitaake10g040700

Identifier: 12.5.1.2
Parent bin: Chromatin organisation > DNA methylation > RNA-directed DNA methylation (RdDM) pathway
